L-homocysteine biosynthesis in Allobosea thiooxidans

Class: Amino-acid biosynthesis. Proteins placed by automatic annotation (unreviewed entries).

Sub-pathway: L-homocysteine from S-adenosyl-L-homocysteine
Step 1 of 1: adenosylhomocysteinase (EC 3.13.2.1). Genes: ahcY (ARD30_06785, A0A0Q3I1G3)
  S-adenosyl-L-homocysteine + H2O = L-homocysteine + adenosine [RHEA:21708]
